Pathway: Vitamin B6 metabolism - Aurantivibrio plasticivorans 4NK60-0013
KEGG pathway aplv00750
Organism: Aurantivibrio plasticivorans 4NK60-0013 (Prokaryotes > Bacteria > other Gammaproteobacteria > Cellvibrionales)
Projected from a reference pathway through KEGG orthologs, so not all of it need apply to this organism.
Only part of this genome's gene assignments is listed here.
Class: Metabolism > Metabolism of cofactors and vitamins

Reactions:
O-Phospho-4-hydroxy-L-threonine => 2-Amino-3-oxo-4-phosphonooxybutyrate. O-Phospho-4-hydroxy-L-threonine + NAD+ <=> 2-Amino-3-oxo-4-phosphonooxybutyrate + NADH + H+ (R05681, EC 1.1.1.262). Catalysed by 4-hydroxythreonine-4-phosphate dehydrogenase: pdxA (NBRC116180_09300).
2-Amino-3-oxo-4-phosphonooxybutyrate => 3-Amino-2-oxopropyl phosphate. 2-Amino-3-oxo-4-phosphonooxybutyrate <=> 3-Amino-2-oxopropyl phosphate + CO2 (R07406, EC 1.1.1.262). Catalysed by 4-hydroxythreonine-4-phosphate dehydrogenase: pdxA.
